Tricarboxylic acid cycle in Emergomyces africanus

Class: Carbohydrate metabolism. Proteins placed by automatic annotation (unreviewed entries).

Sub-pathway: succinate from succinyl-CoA (ligase route)
Step 1 of 1: succinate--CoA ligase (ADP-forming) (EC 6.2.1.5). Genes: ACJ72_06299 (A0A1B7NRI1), ACJ72_03779 (A0A1B7NYN2)
  succinate + ATP + CoA = succinyl-CoA + ADP + phosphate [RHEA:17661]

Sub-pathway: fumarate from succinate (eukaryal route)
Step 1 of 1: succinate dehydrogenase (EC 1.3.5.1). Genes: ACJ72_07434 (A0A1B7NNS4), ACJ72_07149 (A0A1B7NPI7), ACJ72_01807 (A0A1B7P4C2)
  a quinone + succinate = fumarate + a quinol [RHEA:40523]
